Siroheme biosynthesis in Anoxybacillus suryakundensis

Class: Porphyrin-containing compound metabolism. Proteins placed by automatic annotation (unreviewed entries).

Sub-pathway: sirohydrochlorin from precorrin-2
Step 1 of 1: precorrin-2 dehydrogenase (EC 1.3.1.76). Genes: Ga0061060_11722 (A0A0K6GQ71)
  precorrin-2 + NAD(+) = sirohydrochlorin + NADH + 2 H(+) [RHEA:15613]
